Tetrahydrofolate biosynthesis in Flavobacterium rivuli WB 3.3-2 = DSM 21788

Class: Cofactor biosynthesis. Proteins placed by automatic annotation (unreviewed entries).

Sub-pathway: 2-amino-4-hydroxy-6-hydroxymethyl-7,8-dihydropteridine diphosphate from 7,8-dihydroneopterin triphosphate
Step 3 of 4: dihydroneopterin aldolase (EC 4.1.2.25). Genes: Q765_14340 (A0A0A2LZK5)
  7,8-dihydroneopterin = 6-hydroxymethyl-7,8-dihydropterin + glycolaldehyde [RHEA:10540]

Sub-pathway: 7,8-dihydrofolate from 2-amino-4-hydroxy-6-hydroxymethyl-7,8-dihydropteridine diphosphate and 4-aminobenzoate
Step 1 of 2: dihydropteroate synthase (EC 2.5.1.15). Genes: Q765_16310 (A0A0A2MAW5)
  (7,8-dihydropterin-6-yl)methyl diphosphate + 4-aminobenzoate = 7,8-dihydropteroate + diphosphate [RHEA:19949]

Sub-pathway: 5,6,7,8-tetrahydrofolate from 7,8-dihydrofolate
Step 1 of 1: dihydrofolate reductase (EC 1.5.1.3). Genes: Q765_03585 (A0A0A2M666)
  (6S)-5,6,7,8-tetrahydrofolate + NADP(+) = 7,8-dihydrofolate + NADPH + H(+) [RHEA:15009]

Not placed at a step:
Other members. Genes: Q765_06625 (A0A0A2MG95)
